Cysteine biosynthesis in Cryptobacterium curtum DSM 15641

Genome GCF_000023845.1 (Actinomycetota); 2 of 8 orthologous groups present.

- CysE, Serine acetyltransferase (COG1045; EC 2.3.1.30): CCUR_RS05445 (WP_015778653.1, 304 aa)
- CysK, Cysteine synthase (COG0031; EC 2.5.1.47): CCUR_RS01050 (WP_012802634.1, 317 aa), CCUR_RS02650 (WP_012802943.1, 304 aa)
Not found in this genome: CysN (COG2895), MET3 (COG2046), CysC (COG0529), CysH (COG0175), CysJ (COG0369), CysI (COG0155)
